EMBL GEMs Acholeplasma laidlawii PG 8A: Alternate Carbon Metabolism
Organism: Acholeplasma laidlawii PG 8A
53 reactions and 37 genes.
The model file names no subsystems; reactions are grouped by the subsystem or pathway that their identifiers have in BiGG, VMH, KEGG or MetaCyc, so a group may be only a fragment of its pathway.

1. Arabinose-5-phosphate isomerase, EC 5.3.1.13
   D-Ribulose 5-phosphate <=> D-Arabinose 5-phosphate  (cytosol)

2. Arbutin 6-phosphate glucohydrolase, EC 3.2.1.86
   Arbutin 6-phosphate + H2O => D-Glucose 6-phosphate + Hydroquinone  (cytosol)
   Genes: WP_012242220.1

3. Phosphoglucomutase, EC 5.4.2.5
   D-Glucose 1-phosphate <=> D-Glucose 6-phosphate  (cytosol)
   Genes: WP_012242660.1 or WP_012242978.1 or WP_012243003.1

4. N-acetylmuramate 6-phosphate hydrolase, EC 4.2.1.126
   N-acetylmuramate 6-phosphate + H2O => N-Acetyl-D-glucosamine 6-phosphate + D-Lactate  (cytosol)
   Genes: WP_012242237.1

5. N-acetylglucosamine-6-phosphate deacetylase, EC 3.5.1.25
   N-Acetyl-D-glucosamine 6-phosphate + H2O => Acetate + D-Glucosamine 6-phosphate  (cytosol)

6. Glucosamine-6-phosphate deaminase, EC 3.5.99.6
   D-Glucosamine 6-phosphate + H2O => D-Fructose 6-phosphate + Ammonium  (cytosol)
   Genes: WP_012242239.1

7. N-acetylmannosamine 6-phosphate epimerase, EC 5.1.3.9
   N-Acetyl-D-mannosamine 6-phosphate <=> N-Acetyl-D-glucosamine 6-phosphate  (cytosol)

8. Adenosine hydrolase, EC 3.2.2.8
   Adenosine + H2O => Adenine + D-Ribose  (cytosol)
   Genes: WP_012243295.1

9. Ribokinase, EC 2.7.1.15
   ATP + D-Ribose => ADP + H+ + Alpha-D-Ribose 5-phosphate  (cytosol)
   Genes: WP_012243296.1

10. Phosphopentomutase, EC 5.4.2, 5.4.2.2, 5.4.2.7
   Alpha-D-Ribose 1-phosphate <=> Alpha-D-Ribose 5-phosphate  (cytosol)
   Genes: WP_012242627.1 or WP_012243003.1

11. Alcohol dehydrogenase (glycerol), EC 1.1.1.72
   D-Glyceraldehyde + H+ + NADH <=> Glycerol + NAD+  (cytosol)

12. Glycerol kinase, EC 2.7.1.30
   ATP + Glycerol => ADP + Glycerol 3-phosphate + H+  (cytosol)

13. Glycerol-3-phosphate dehydrogenase (NADP), EC 1.1.1.94
   Glycerol 3-phosphate + NADP+ <=> Dihydroxyacetone phosphate + H+ + NADPH  (cytosol)
   Genes: WP_064211886.1

14. Tagatose-bisphosphate aldolase, EC 4.1.2.40
   D-Tagatose 1,6-biphosphate <=> Dihydroxyacetone phosphate + Glyceraldehyde 3-phosphate  (cytosol)

15. N-acetyl-D-mannosamine kinase, EC 2.7.1.60
   N-Acetyl-D-mannosamine + ATP => N-Acetyl-D-mannosamine 6-phosphate + ADP + H+  (cytosol)
   Genes: WP_012243268.1

16. L-fucose isomerase, EC 5.3.1.3
   D Arabinose <=> D-Ribulose  (cytosol)
   Genes: WP_012242827.1

17. 6-phospho-beta-glucosidase
   H2O + 6pgg c => D-Glucose 6-phosphate + D-Glucose  (cytosol)
   Genes: WP_012242220.1

18. 3,5-cyclic-nucleotide phosphodiesterase
   H2O + Cyclic diguanosine monophosphate => H+ + 5-Phosphoguanylyl(3->5)guanosine  (cytosol)
   Genes: WP_012241984.1 or WP_012242620.1 or WP_012242738.1 or WP_012242955.1 or WP_012242956.1 or WP_012243067.1

19. Cytidine hydrolase, EC 3.2.2.8
   Cytidine + H2O => Cytosine + D-Ribose  (cytosol)
   Genes: WP_012243295.1

20. Deoxyribokinase, EC 2.7.1.15
   ATP + Deoxyribose => 2-Deoxy-D-ribose 5-phosphate + ADP + H+  (cytosol)
   Genes: WP_012243296.1

21. Deoxyribose-phosphate aldolase, EC 4.1.2.4
   2-Deoxy-D-ribose 5-phosphate => Acetaldehyde + Glyceraldehyde 3-phosphate  (cytosol)
   Genes: WP_012242646.1

22. Phosphopentomutase 2 (deoxyribose), EC 5.4.2.7
   2-Deoxy-D-ribose 1-phosphate <=> 2-Deoxy-D-ribose 5-phosphate  (cytosol)
   Genes: WP_012242627.1

23. A-galactosidase (melibiose), EC 3.2.1.22
   H2O + Melibiose => D-Galactose + D-Glucose  (cytosol)
   Genes: WP_012242604.1

24. Galactokinase, EC 2.7.1.6
   ATP + D-Galactose <=> ADP + Alpha-D-Galactose 1-phosphate + H+  (cytosol)

25. UDPglucose--hexose-1-phosphate uridylyltransferase, EC 2.7.7.12
   Alpha-D-Galactose 1-phosphate + UDPglucose <=> D-Glucose 1-phosphate + UDPgalactose  (cytosol)

26. UDPglucose 4-epimerase, EC 5.1.3.2
   UDPglucose <=> UDPgalactose  (cytosol)
   Genes: WP_012242985.1 or WP_012242986.1 or WP_012242993.1 or WP_012243030.1

27. Galactitol-1-phosphate dehydrogenase, EC 1.1.1.251, 1.1.1.
   Galactitol 1-phosphate + NAD+ <=> H+ + NADH + D-Tagatose 6-phosphate  (cytosol)

28. Phosphofructokinase, EC 2.7.1.56
   ATP + D-Tagatose 6-phosphate => ADP + H+ + D-Tagatose 1,6-biphosphate  (cytosol)
   Genes: WP_012243032.1 or WP_012243033.1

29. B-galactosidase, EC 3.2.1.23
   H2O + Lactose => D-Galactose + D-Glucose  (cytosol)
   Genes: WP_012242662.1

30. B-galactosidase, EC 3.2.1.23
   H2O + Lactose => D-Galactose + D-Glucose  (periplasm)
   Genes: WP_012242662.1

31. Methylmalonyl-CoA mutase, EC 5.4.99.2
   Succinyl-CoA => (R)-Methylmalonyl-CoA  (cytosol)

32. Methylmalonyl-CoA epimerase, EC 5.1.99.1
   (R)-Methylmalonyl-CoA <=> (S)-Methylmalonyl-CoA  (cytosol)

33. 2-Oxobutanoate formate lyase, EC 2.3.1.54
   2-Oxobutanoate + CoA => Formate + Propanoyl-CoA  (cytosol)
   Genes: WP_012242002.1 and WP_012242003.1

34. Pyruvate synthase
   2-Oxobutanoate + CoA + Ferredoxin (oxidized form 4:2) <=> CO2 + H+ + Propanoyl-CoA + Ferredoxin (reduced form 4:2)  (cytosol)

35. 3-methyl-2-oxobutanoate dehydrogenase (ferredoxin)
   3-Methyl-2-oxobutanoate + CoA + Ferredoxin (oxidized form 4:2) <=> CO2 + H+ + Isobutyryl-CoA + Ferredoxin (reduced form 4:2)  (cytosol)

36. Phosphate acetyltransferase, EC 2.3.1.8
   Phosphate + Propanoyl-CoA => CoA + Propanoyl phosphate  (cytosol)

37. Propionate kinase, EC 2.7.2.15
   ADP + Propanoyl phosphate <=> ATP + Propionate (n-C3:0)  (cytosol)
   Genes: WP_012242445.1

38. Acetate-CoA ligase (ADP-forming), EC 6.2.1.13
   ATP + CoA + Propionate (n-C3:0) => ADP + Phosphate + Propanoyl-CoA  (cytosol)

39. Phosphoglycolate phosphatase, EC 3.1.3.18
   2-Phosphoglycolate + H2O => Glycolate + Phosphate  (cytosol)
   Genes: WP_012242988.1

40. Phosphomannomutase, EC 5.4.2.8
   D-Mannose 1-phosphate <=> D-Mannose 6-phosphate  (cytosol)
   Genes: WP_012242794.1 or WP_012243003.1

41. Sucrose hydrolyzing enzyme, EC 3.2.1.48
   H2O + Sucrose => D-Fructose + D-Glucose  (cytosol)
   Genes: WP_012242603.1

42. Hexokinase (D-fructose:ATP), EC 2.7.1.4
   ATP + D-Fructose => ADP + D-Fructose 6-phosphate + H+  (cytosol)
   Genes: WP_012242365.1

43. Trehalose-6-phosphate hydrolase, EC 3.2.1.93
   H2O + Alpha,alpha'-Trehalose 6-phosphate => D-Glucose 6-phosphate + D-Glucose  (cytosol)
   Genes: WP_012242603.1 or WP_012242605.1

44. Uridine hydrolase, EC 3.2.2.3
   H2O + Uridine => D-Ribose + Uracil  (cytosol)
   Genes: WP_012243295.1

45. Amylomaltase (maltotriose), EC 2.4.1.25
   Maltose + Maltotriose => D-Glucose + Maltotetraose  (cytosol)
   Genes: WP_012242602.1

46. Amylomaltase (maltotetraose), EC 2.4.1.25
   Maltose + Maltotetraose => D-Glucose + Maltopentaose  (cytosol)
   Genes: WP_012242602.1

47. Amylomaltase (maltopentaose), EC 2.4.1.25
   Maltose + Maltopentaose => D-Glucose + Maltohexaose  (cytosol)
   Genes: WP_012242602.1

48. Amylomaltase (maltohexaose), EC 2.4.1.25
   Maltose + Maltohexaose => D-Glucose + Maltoheptaose  (cytosol)
   Genes: WP_012242602.1

49. Maltodextrin glucosidase (maltoheptaose), EC 3.2.1.20
   H2O + Maltoheptaose => D-Glucose + Maltohexaose  (cytosol)
   Genes: WP_012242603.1 or WP_012242604.1

50. Maltodextrin glucosidase (maltohexaose), EC 3.2.1.20
   H2O + Maltohexaose => D-Glucose + Maltopentaose  (cytosol)
   Genes: WP_012242603.1 or WP_012242604.1

51. Maltodextrin glucosidase (maltopentaose), EC 3.2.1.74
   H2O + Maltopentaose => D-Glucose + Maltotetraose  (cytosol)
   Genes: WP_012242603.1 or WP_012242604.1

52. Maltodextrin glucosidase (maltotetraose)
   H2O + Maltotetraose => D-Glucose + Maltotriose  (cytosol)
   Genes: WP_012242603.1 or WP_012242604.1 or WP_081423638.1

53. Maltodextrin glucosidase (maltotriose), EC 3.2.1.20
   H2O + Maltotriose => D-Glucose + Maltose  (cytosol)
   Genes: WP_012242603.1 or WP_012242604.1 or WP_081423638.1